Other types of O-glycan biosynthesis in Amphimedon queenslandica
Subsystem of Path2Models BMID000000142200, a genome-scale metabolic model of Amphimedon queenslandica. It holds 10 reactions and 12 genes.
The model assigns no subsystems; reactions are grouped by the KEGG pathway of their KEGG reaction, so a group may be only a fragment of its pathway. Arrows are two-way because the pipeline did not curate directions.

1. UDPglucose:5-(D-galactosyloxy)-L-lysine-procollagen D-glucosyltransferase (MNXR59656_i), EC 2.4.1.66
   UDP + 1,2-D-Glucosyl-5-D-(galactosyloxy)-L-lysine-procollagen <=> procollagen 5-(D-galactosyloxy)-L-lysine + UDP-D-glucose(2-)  (intracellular)
   Genes: LOC100636459
   KEGG R04491

2. UDPgalactose:procollagen-5-hydroxy-L-lysine D-galactosyltransferase (MNXR59483_i), EC 2.4.1.50
   H(+) + UDP + procollagen 5-(D-galactosyloxy)-L-lysine <=> UDP-alpha-D-galactose + a [procollagen]-5-hydroxy-L-lysine  (intracellular)
   Genes: LOC100636459 or LOC100639950
   KEGG R03380

3. MNXR61099_i, EC 2.4.1.-
   UDP-D-glucose(2-) + MNXM7901 <=> MNXM13367 + UDP  (intracellular)
   Genes: LOC100631565
   KEGG R09316

4. MNXR61098_i, EC 2.4.1.-
   UDP + MNXM9307 <=> UDP-D-glucose(2-) + Protein serine  (intracellular)
   Genes: LOC100638708
   KEGG R09315

5. GDP-beta-L-fucose:polypeptide O-alpha-L-fucosyltransferase (MNXR61087_i), EC 2.4.1.221
   GDP-beta-L-fucose(2-) + Protein serine <=> GDP(2-) + MNXM7901  (intracellular)
   Genes: LOC100634689
   KEGG R09295

6. UDP-D-GlcNAc:O-L-fucosylpeptide 3-beta-N-acetyl-D-glucosaminyltransferase (MNXR61088_i), EC 2.4.1.222
   UDP + MNXM9275 <=> UDP-N-acetyl-alpha-D-glucosamine(2-) + MNXM7901  (intracellular)
   Genes: LOC100632073 or LOC100632325
   KEGG R09296

7. MNXR61094_i, EC 2.4.1.-
   UDP-N-acetyl-alpha-D-glucosamine(2-) + Protein serine <=> MNXM13377 + UDP  (intracellular)
   Genes: LOC100633595
   KEGG R09304

8. MNXR60457_i, EC 2.4.1.-
   UDP + MNXM9317 <=> UDP-N-acetyl-alpha-D-glucosamine(2-) + MNXM7893  (intracellular)
   Genes: LOC100642076
   KEGG R07619

9. MNXR48822_i, EC 2.4.1.109
   Dolichyl phosphate D-mannose + Protein serine <=> MNXM7893 + Dolichyl phosphate  (intracellular)
   Genes: LOC100637822 or LOC100641038
   KEGG R07620

10. MNXR60458_i, EC 2.4.1.-
   UDP-N-acetyl-alpha-D-glucosamine(2-) + MNXM9317 <=> MNXM13362 + UDP  (intracellular)
   Genes: LOC100632608
   KEGG R07621